Fatty acids biosynthesis in Natronosalvus vescus CGA3

Genome GCF_023973145.1 (Euryarchaeota); 6 of 15 orthologous groups present.

- FabH, 3-oxoacyl-[acyl-carrier-protein] synthase III (COG0332; EC 2.3.1.41;EC 2.3.1.180): NGM68_RS12600 (WP_252698590.1, 340 aa)
- FabG, 3-oxoacyl-[acyl-carrier-protein] reductase (COG1028; EC 1.1.1.100): NGM68_RS03655 (WP_252700293.1, 249 aa), NGM68_RS07405 (WP_252701008.1, 258 aa), NGM68_RS09315 (WP_252697814.1, 246 aa), NGM68_RS09325 (WP_252697816.1, 261 aa), NGM68_RS10535 (WP_252698085.1, 265 aa), NGM68_RS12150 (WP_252698472.1, 241 aa), NGM68_RS12630 (WP_252698595.1, 280 aa), NGM68_RS17105 (WP_252699427.1, 237 aa)
- PaaJ, Acetyl-CoA acetyltransferase (COG0183; EC 2.3.1.9): NGM68_RS12640 (WP_252698597.1, 389 aa), NGM68_RS13320 (WP_252698729.1, 378 aa), NGM68_RS16780 (WP_252699368.1, 387 aa), NGM68_RS17935 (WP_252699584.1, 394 aa)
- FadB, 3-hydroxyacyl-CoA dehydrogenase (COG1250; EC 1.1.1.35): NGM68_RS04590 (WP_252700472.1, 284 aa), NGM68_RS05720 (WP_252700682.1, 657 aa), NGM68_RS17925 (WP_252699582.1, 300 aa)
- CaiD, Enoyl-CoA hydratase/carnithine racemase (COG1024; EC 4.2.1.17;EC 4.2.1.149): NGM68_RS05720 (WP_252700682.1, 657 aa), NGM68_RS08295 (WP_252701176.1, 263 aa), NGM68_RS10255 (WP_252698034.1, 231 aa), NGM68_RS13230 (WP_252698711.1, 268 aa), NGM68_RS15535 (WP_252699141.1, 254 aa), NGM68_RS17920 (WP_252699581.1, 276 aa)
- CaiA, Acyl-CoA dehydrogenase (COG1960; EC 1.3.99.-): NGM68_RS01905 (WP_252699970.1, 390 aa), NGM68_RS04610 (WP_252700476.1, 380 aa), NGM68_RS05725 (WP_252700683.1, 383 aa), NGM68_RS06275 (WP_252700788.1, 380 aa), NGM68_RS08505 (WP_252701211.1, 629 aa), NGM68_RS15020 (WP_252699046.1, 376 aa), NGM68_RS16530 (WP_252699322.1, 383 aa)
Not found in this genome: AccA (COG0825), AccB (COG0511), AccC (COG0439), AccD (COG0777), FabD (COG0331), FabA (COG0764), FabI (COG0623), FabB (COG0304), AcpP (COG0236)
